Siroheme biosynthesis in Dokdonia pacifica

Class: Porphyrin-containing compound metabolism. Proteins placed by automatic annotation (unreviewed entries).

Sub-pathway: sirohydrochlorin from precorrin-2
Step 1 of 1: precorrin-2 dehydrogenase (EC 1.3.1.76). Genes: SAMN06265376_104126 (A0A239A3S8)
  precorrin-2 + NAD(+) = sirohydrochlorin + NADH + 2 H(+) [RHEA:15613]
